Cofactor and Prosthetic Group Biosynthesis in Gallibacterium anatis UMN179
Subsystem of EMBL GEMs Gallibacterium anatis UMN179, a genome-scale metabolic model of Gallibacterium anatis UMN179. It holds 138 reactions and 118 genes.
The model file names no subsystems; reactions are grouped by the subsystem or pathway that their identifiers have in BiGG, VMH, KEGG or MetaCyc, so a group may be only a fragment of its pathway.

1. 4-amino-4-deoxychorismate synthase (ADCS), EC 2.6.1.85
   Chorismate + L-Glutamine -> 4-amino-4-deoxychorismate + L-Glutamate  (cytosol)
   Genes: WP_013745378.1 or (WP_013745377.1 and WP_013745378.1)

2. 4-aminobenzoate synthase (ADCL), EC 4.1.3.38
   4-amino-4-deoxychorismate -> 4-Aminobenzoate + H+ + Pyruvate  (cytosol)
   Genes: WP_013745326.1 or WP_013745378.1

3. Dihydropteroate synthase (DHPS2), EC 2.5.1.15
   4-Aminobenzoate + 6-hydroxymethyl-dihydropterin pyrophosphate -> Dihydropteroate + Diphosphate  (cytosol)
   Genes: WP_013745133.1

4. Dihydrofolate synthase (DHFS), EC 6.3.2.17
   ATP + Dihydropteroate + L-Glutamate -> ADP + 7,8-Dihydrofolate + H+ + Phosphate  (cytosol)
   Genes: WP_013744998.1

5. Dihydrofolate reductase (DHFR), EC 1.5.1.3
   7,8-Dihydrofolate + H+ + NADPH <-> NADP+ + 5,6,7,8-Tetrahydrofolate  (cytosol)
   Genes: WP_013746189.1 or WP_013747229.1

6. 1-deoxy-D-xylulose 5-phosphate synthase (DXPS), EC 2.2.1.7
   Glyceraldehyde 3-phosphate + H+ + Pyruvate -> CO2 + 1-deoxy-D-xylulose 5-phosphate  (cytosol)
   Genes: WP_043885305.1

7. 1-deoxy-D-xylulose reductoisomerase (DXPRIi), EC 1.1.1.267
   1-deoxy-D-xylulose 5-phosphate + H+ + NADPH -> 2-C-methyl-D-erythritol 4-phosphate + NADP+  (cytosol)
   Genes: WP_013746653.1

8. 2-C-methyl-D-erythritol 4-phosphate cytidylyltransferase (MEPCT), EC 2.7.7.60
   2-C-methyl-D-erythritol 4-phosphate + CTP + H+ -> 4-(cytidine 5'-diphospho)-2-C-methyl-D-erythritol + Diphosphate  (cytosol)
   Genes: WP_013746017.1 or WP_013746909.1

9. 4-(cytidine 5'-diphospho)-2-C-methyl-D-erythritol kinase (CDPMEK), EC 2.7.1.148
   4-(cytidine 5'-diphospho)-2-C-methyl-D-erythritol + ATP -> 2-phospho-4-(cytidine 5'-diphospho)-2-C-methyl-D-erythritol + ADP + H+  (cytosol)
   Genes: WP_013747049.1

10. 2-C-methyl-D-erythritol 2,4-cyclodiphosphate synthase (MECDPS), EC 4.6.1.12
   2-phospho-4-(cytidine 5'-diphospho)-2-C-methyl-D-erythritol -> 2-C-methyl-D-erythritol 2,4-cyclodiphosphate + CMP  (cytosol)
   Genes: WP_013746016.1

11. 2C-methyl-D-erythritol 2,4 cyclodiphosphate dehydratase (MECDPDH2)
   2-C-methyl-D-erythritol 2,4-cyclodiphosphate + NADH -> 1-hydroxy-2-methyl-2-(E)-butenyl 4-diphosphate + H2O + NAD+  (cytosol)
   Genes: WP_013745263.1

12. 1-hydroxy-2-methyl-2-(E)-butenyl 4-diphosphate reductase (dmpp) (DMPPS), EC 1.17.1.2
   H+ + 1-hydroxy-2-methyl-2-(E)-butenyl 4-diphosphate + NADH -> Dimethylallyl diphosphate + H2O + NAD+  (cytosol)
   Genes: WP_013745538.1 or WP_013746130.1

13. Dimethylallyltranstransferase (DMATT), EC 2.5.1.1
   Dimethylallyl diphosphate + Isopentenyl diphosphate -> Geranyl diphosphate + Diphosphate  (cytosol)
   Genes: WP_013744848.1

14. Geranyltranstransferase (GRTT), EC 2.5.1.10
   Geranyl diphosphate + Isopentenyl diphosphate -> Farnesyl diphosphate + Diphosphate  (cytosol)
   Genes: WP_013744848.1

15. Heme O synthase (HEMEOS), EC 2.5.1.-
   Farnesyl diphosphate + H2O + Protoheme -> Heme O + Diphosphate  (cytosol)
   Genes: WP_013746808.1

16. Octaprenyl pyrophosphate synthase (OCTDPS), EC 2.5.1.90
   Farnesyl diphosphate + 5 Isopentenyl diphosphate -> All-trans-Octaprenyl diphosphate + 5 Diphosphate  (cytosol)
   Genes: WP_013745797.1

17. 1,4-dihydroxy-2-naphthoate octaprenyltransferase (DHNAOT4), EC 2.5.1.74
   1,4-Dihydroxy-2-naphthoate + H+ + All-trans-Octaprenyl diphosphate -> 2-Demethylmenaquinol 8 + CO2 + Diphosphate  (cytosol)
   Genes: WP_039087542.1

18. S-adenosylmethione:2-demthylmenaquinole methyltransferase (menaquinone 8) (AMMQLT8), EC 2.1.1.163
   2-Demethylmenaquinol 8 + S-Adenosyl-L-methionine -> S-Adenosyl-L-homocysteine + H+ + Menaquinol 8  (cytosol)
   Genes: WP_013745754.1 or WP_013746853.1

19. Hydroxybenzoate octaprenyltransferase (HBZOPT), EC 2.5.1.39
   4-Hydroxybenzoate + All-trans-Octaprenyl diphosphate -> 3-Octaprenyl-4-hydroxybenzoate + Diphosphate  (cytosol)
   Genes: WP_013746120.1

20. Octaprenyl-hydroxybenzoate decarboxylase (OPHBDC), EC 4.1.1.98
   3-Octaprenyl-4-hydroxybenzoate + H+ -> 2-Octaprenylphenol + CO2  (cytosol)
   Genes: WP_013746354.1 or WP_013746699.1 or (WP_013746354.1 and WP_013746699.1)

21. 2-Octaprenylphenol hydroxylase (OPHHX)
   2-Octaprenylphenol + 0.5 O2 -> 2-Octaprenyl-6-hydroxyphenol  (cytosol)
   Genes: WP_013746855.1

22. Undecaprenyl diphosphate synthase (UDCPDPS), EC 2.5.1, 2.5.1.31, 2.5.1.
   Farnesyl diphosphate + 8 Isopentenyl diphosphate -> 8 Diphosphate + Undecaprenyl diphosphate  (cytosol)
   Genes: WP_013746654.1

23. 1-hydroxy-2-methyl-2-(E)-butenyl 4-diphosphate reductase (ipdp) (IPDPS), EC 1.17.1.2
   H+ + 1-hydroxy-2-methyl-2-(E)-butenyl 4-diphosphate + NADH -> H2O + Isopentenyl diphosphate + NAD+  (cytosol)
   Genes: WP_013745538.1 or WP_013746130.1

24. 2C-methyl-D-erythritol 2,4 cyclodiphosphate dehydratase (MECDPDH5)
   2-C-methyl-D-erythritol 2,4-cyclodiphosphate + 2 Flavodoxin reduced + H+ -> 2 Flavodoxin semi oxidized + 1-hydroxy-2-methyl-2-(E)-butenyl 4-diphosphate + H2O  (cytosol)
   Genes: WP_013745263.1 and WP_013746772.1

25. Pyridoxine 5'-phosphate synthase (PDX5PS)
   1-deoxy-D-xylulose 5-phosphate + NAD+ + O-Phospho-4-hydroxy-L-threonine -> CO2 + H+ + 2 H2O + NADH + Pyridoxine 5'-phosphate + Phosphate  (cytosol)
   Genes: WP_013746553.1

26. Pyridoxine 5'-phosphate oxidase (PDX5POi), EC 1.4.3.5
   O2 + Pyridoxine 5'-phosphate -> Hydrogen peroxide + Pyridoxal 5'-phosphate  (cytosol)

27. D-alanine transaminase (ALATA_D2)
   D-Alanine + Pyridoxal 5'-phosphate -> Pyridoxamine 5'-phosphate + Pyruvate  (cytosol)
   Genes: WP_013745509.1

28. Hypothetical enyme (HYPOE), EC 3.1.3.74
   H2O + Pyridoxamine 5'-phosphate -> Phosphate + Pyridoxamine  (cytosol)

29. Pyridoxamine kinase (PYDAMK), EC 2.7.1.35
   ATP + Pyridoxamine -> ADP + H+ + Pyridoxamine 5'-phosphate  (cytosol)
   Genes: WP_013746877.1

30. Pyridoxamine 5'-phosphate oxidase (PYAM5PO), EC 1.4.3.5
   H2O + O2 + Pyridoxamine 5'-phosphate -> Hydrogen peroxide + Ammonium + Pyridoxal 5'-phosphate  (cytosol)

31. Alanine transaminase (ALATA_L2)
   L-Alanine + Pyridoxal 5'-phosphate -> Pyridoxamine 5'-phosphate + Pyruvate  (cytosol)
   Genes: WP_013745509.1

32. Pyridoxal 5-phosphate phosphatase (PYDXPP), EC 3.1.3.74
   H2O + Pyridoxal 5'-phosphate -> Phosphate + Pyridoxal  (cytosol)
   Genes: WP_013745408.1 or WP_013746191.1 or WP_013746620.1

33. Pyridoxal kinase (PYDXK), EC 2.7.1.35
   ATP + Pyridoxal -> ADP + H+ + Pyridoxal 5'-phosphate  (cytosol)
   Genes: WP_013746877.1

34. Pyridoxine 5-phosphate phosphatase (PDXPP), EC 3.1.3.74
   H2O + Pyridoxine 5'-phosphate -> Phosphate + Pyridoxine  (cytosol)
   Genes: WP_013746620.1

35. Pyridoxine kinase (PYDXNK), EC 2.7.1.35
   ATP + Pyridoxine -> ADP + H+ + Pyridoxine 5'-phosphate  (cytosol)
   Genes: WP_013746877.1

36. Thiazole phosphate synthesis (THZPSN)
   ATP + L-Cysteine + 1-deoxy-D-xylulose 5-phosphate + L-Tyrosine -> 4-Methyl-5-(2-phosphoethyl)-thiazole + L-Alanine + AMP + CO2 + H+ + H2O + Diphosphate + 4-Hydroxy-benzyl alcohol  (cytosol)
   Genes: WP_013744956.1

37. Thiamine-phosphate diphosphorylase (TMPPP), EC 2.5.1.3
   2-Methyl-4-amino-5-hydroxymethylpyrimidine diphosphate + 4-Methyl-5-(2-phosphoethyl)-thiazole + H+ -> Diphosphate + Thiamin monophosphate  (cytosol)
   Genes: WP_013746593.1

38. Thiamine-phosphate kinase (TMPK), EC 2.7.4.16
   ATP + Thiamin monophosphate -> ADP + Thiamine diphosphate  (cytosol)
   Genes: WP_013744846.1 or WP_013744956.1

39. 2-oxoglutarate decarboxylase (OXGDC2), EC 4.1.1.71
   2-Oxoglutarate + H+ + Thiamine diphosphate -> CO2 + Succinate semialdehyde-thiamin diphosphate anion  (cytosol)
   Genes: WP_013746209.1

40. 2-succinyl-6-hydroxy-2,4-cyclohexadiene 1-carboxylate synthase (SHCHCS2)
   Isochorismate + Succinate semialdehyde-thiamin diphosphate anion -> 2-Succinyl-6-hydroxy-2,4-cyclohexadiene-1-carboxylate + Pyruvate + Thiamine diphosphate  (cytosol)
   Genes: WP_013746209.1

41. O-succinylbenzoate-CoA synthase (SUCBZS), EC 4.2.1.113
   2-Succinyl-6-hydroxy-2,4-cyclohexadiene-1-carboxylate -> H2O + O-Succinylbenzoate  (cytosol)
   Genes: WP_013745632.1

42. O-succinylbenzoate-CoA ligase (SUCBZL), EC 6.2.1.26
   ATP + CoA + O-Succinylbenzoate -> AMP + Diphosphate + O-Succinylbenzoyl-CoA  (cytosol)
   Genes: WP_013746776.1

43. 1,4-dihydroxy-2-napthoyl-CoA synthase (DHNCOAS)
   H+ + O-Succinylbenzoyl-CoA -> 1,4-dihydroxy-2-napthoyl-CoA + H2O  (cytosol)
   Genes: WP_013745589.1

44. 1,4-dihydroxy-2-napthoyl-CoA thioesterase (DHNCOAT)
   1,4-dihydroxy-2-napthoyl-CoA + H2O -> CoA + 1,4-Dihydroxy-2-naphthoate + H+  (cytosol)
   Genes: WP_013746814.1

45. Naphthoate synthase (NPHS), EC 4.1.3.36
   O-Succinylbenzoyl-CoA -> CoA + 1,4-Dihydroxy-2-naphthoate  (cytosol)
   Genes: WP_013745589.1

46. Thiamin pyrophosphatase (TDP), EC 3.6.1.15
   H2O + Thiamine diphosphate -> H+ + Phosphate + Thiamin monophosphate  (cytosol)
   Genes: WP_013745341.1

47. Gamma-glutamylcysteine synthetase (GLUCYS), EC 6.3.2.2
   ATP + L-Cysteine + L-Glutamate -> ADP + Gamma-L-Glutamyl-L-cysteine + H+ + Phosphate  (cytosol)
   Genes: WP_013745497.1

48. Glutathione synthetase (GTHS), EC 6.3.2.3
   ATP + Gamma-L-Glutamyl-L-cysteine + Glycine -> ADP + Reduced glutathione + H+ + Phosphate  (cytosol)

49. Glutathione oxidoreductase (GTHOr), EC 1.8.1.7
   Oxidized glutathione + H+ + NADPH <-> 2 Reduced glutathione + NADP+  (cytosol)
   Genes: WP_013747040.1

50. Glutamyl-tRNA synthetase (GLUTRS), EC 6.1.1.24
   ATP + L-Glutamate + TRNA (Glu) -> AMP + L-Glutamyl-tRNA(Glu) + Diphosphate  (cytosol)
   Genes: WP_013746111.1

51. Glutamyl-tRNA reductase (GLUTRR), EC 1.2.1.70
   L-Glutamyl-tRNA(Glu) + H+ + NADPH -> L-Glutamate 1-semialdehyde + NADP+ + TRNA (Glu)  (cytosol)
   Genes: WP_013746823.1

52. Glutamate-1-semialdehyde aminotransferase (G1SAT), EC 5.4.3.8
   L-Glutamate 1-semialdehyde <-> 5-Amino-4-oxopentanoate  (cytosol)
   Genes: WP_013745405.1

53. Porphobilinogen synthase (PPBNGS), EC 4.2.1.24
   2 5-Amino-4-oxopentanoate -> H+ + 2 H2O + Porphobilinogen  (cytosol)
   Genes: WP_013746859.1

54. Hydroxymethylbilane synthase (HMBS), EC 4.3.1.8
   H2O + 4 Porphobilinogen -> Hydroxymethylbilane + 4 Ammonium  (cytosol)
   Genes: WP_013746980.1

55. Uroporphyrinogen-III synthase (UPP3S), EC 4.2.1.75
   Hydroxymethylbilane -> H2O + Uroporphyrinogen III  (cytosol)
   Genes: WP_013746981.1

56. Uroporphyrinogen decarboxylase (uroporphyrinogen III) (UPPDC1), EC 4.1.1.37
   4 H+ + Uroporphyrinogen III -> 4 CO2 + Coproporphyrinogen III  (cytosol)
   Genes: WP_013745700.1

57. Coproporphyrinogen oxidase (O2 required) (CPPPGO), EC 1.3.3.3
   Coproporphyrinogen III + 2 H+ + O2 -> 2 CO2 + 2 H2O + Protoporphyrinogen IX  (cytosol)
   Genes: WP_013745424.1

58. Protoporphyrinogen oxidase (aerobic) (PPPGO), EC 1.3.3.4
   1.5 O2 + Protoporphyrinogen IX -> 3 H2O + Protoporphyrin  (cytosol)
   Genes: WP_013744872.1 or WP_013746124.1

59. Ferrochelatase (FCLT), EC 4.99.1.1
   Fe2+ + Protoporphyrin -> 2 H+ + Protoheme  (cytosol)
   Genes: WP_013744898.1

60. Protoporphyrinogen oxidase (anaerobic) (PPPGO3), EC 1.3.3.4
   3 Fumarate + Protoporphyrinogen IX -> Protoporphyrin + 3 Succinate  (cytosol)
   Genes: WP_013746124.1

61. Oxygen Independent coproporphyrinogen-III oxidase (CPPPGO2), EC 1.3.99.22
   2 S-Adenosyl-L-methionine + Coproporphyrinogen III -> 2 CO2 + 2 5'-Deoxyadenosine + 2 L-Methionine + Protoporphyrinogen IX  (cytosol)
   Genes: WP_013745315.1 or WP_013745424.1 or WP_043885269.1

62. 5'-deoxyadenosine nuclosidase (5DOAN)
   5'-Deoxyadenosine + H2O -> 5'-deoxyribose + Adenine  (cytosol)
   Genes: WP_013746667.1

63. O-Phospho-4-hydroxy-L-threonine:2-oxoglutarate aminotransferase (OHPBAT), EC 2.6.1.52
   L-Glutamate + 2-Oxo-3-hydroxy-4-phosphobutanoate <-> 2-Oxoglutarate + O-Phospho-4-hydroxy-L-threonine  (cytosol)
   Genes: WP_013746826.1

64. 2-succinyl-5-enolpyruvyl-6-hydroxy-3-cyclohexene-1-carboxylate synthase (SEPHCHCS), EC 2.2.1.9
   2-Oxoglutarate + H+ + Isochorismate -> 2-succinyl-5-enolpyruvyl-6-hydroxy-3-cyclohexene-1-carboxylate + CO2  (cytosol)
   Genes: WP_013746209.1

65. 2-succinyl-6-hydroxy-2,4-cyclohexadiene 1-carboxylate synthase (SHCHCS3), EC 4.2.99.20
   2-succinyl-5-enolpyruvyl-6-hydroxy-3-cyclohexene-1-carboxylate -> 2-Succinyl-6-hydroxy-2,4-cyclohexadiene-1-carboxylate + Pyruvate  (cytosol)
   Genes: WP_013745588.1

66. 4-Hydroxy-L-threonine synthase (4HTHRS), EC 4.2.3.1
   H2O + O-Phospho-4-hydroxy-L-threonine -> 4-Hydroxy-L-threonine + Phosphate  (cytosol)
   Genes: WP_013746672.1

67. 4-Hydroxy-L-threonine kinase (4HTHRK), EC 2.7.1
   4-Hydroxy-L-threonine + ATP -> ADP + H+ + O-Phospho-4-hydroxy-L-threonine  (cytosol)
   Genes: WP_013746671.1

68. S-adenosylmethione:2-demethylmenaquinone methyltransferase (AMMQT8_2)
   2-Demethylmenaquinone 8 + S-Adenosyl-L-methionine -> S-Adenosyl-L-homocysteine + H+ + Menaquinone 8  (cytosol)
   Genes: WP_013745751.1 or WP_013746853.1

69. 4-amino-2-methyl-5-phosphomethylpyrimidine synthetase (AMPMS2)
   5-amino-1-(5-phospho-D-ribosyl)imidazole + H2O + NAD+ -> 4-Amino-2-methyl-5-phosphomethylpyrimidine + 2 Formate + 3 H+ + NADH  (cytosol)

70. Phosphomethylpyrimidine kinase (PMPK), EC 2.7.4.7
   4-Amino-2-methyl-5-phosphomethylpyrimidine + ATP -> 2-Methyl-4-amino-5-hydroxymethylpyrimidine diphosphate + ADP  (cytosol)
   Genes: WP_013746594.1

71. 2-Methyl-4-amino-5-hydroxymethylpyrimidine diphosphatase (2MAHMP)
   2-Methyl-4-amino-5-hydroxymethylpyrimidine diphosphate + H2O -> 4-Amino-2-methyl-5-phosphomethylpyrimidine + H+ + Phosphate  (cytosol)
   Genes: WP_013745341.1 or WP_013745408.1

72. Aspartate 1-decarboxylase (ASP1DC), EC 4.1.1.15
   L-Aspartate + H+ -> Beta-Alanine + CO2  (cytosol)
   Genes: WP_013746543.1

73. Pantothenate synthase (PANTS), EC 6.3.2.1
   Beta-Alanine + ATP + (R)-Pantoate -> AMP + H+ + (R)-Pantothenate + Diphosphate  (cytosol)

74. Pantothenate kinase (PNTK), EC 2.7.1.33
   ATP + (R)-Pantothenate -> D-4'-Phosphopantothenate + ADP + H+  (cytosol)
   Genes: WP_013746178.1

75. Phosphopantothenate-cysteine ligase (PPNCL2), EC 6.3.2.5
   D-4'-Phosphopantothenate + CTP + L-Cysteine -> N-((R)-4-Phosphopantothenoyl)-L-cysteine + CMP + H+ + Diphosphate  (cytosol)
   Genes: WP_013745759.1

76. Phosphopantothenoylcysteine decarboxylase (PPCDC), EC 4.1.1.36
   N-((R)-4-Phosphopantothenoyl)-L-cysteine + H+ -> CO2 + Pantetheine 4'-phosphate  (cytosol)
   Genes: WP_013745759.1

77. Pantetheine-phosphate adenylyltransferase (PTPATi), EC 2.7.7.3
   ATP + H+ + Pantetheine 4'-phosphate -> Dephospho-CoA + Diphosphate  (cytosol)
   Genes: WP_013746291.1

78. Dephospho-CoA kinase (DPCOAK), EC 2.7.1.24
   ATP + Dephospho-CoA -> ADP + CoA + H+  (cytosol)
   Genes: WP_013746610.1

79. Biotin synthase (ala-L producing) (BTS2)
   L-Cysteine + Dethiobiotin -> L-Alanine + Biotin + 2 H+  (cytosol)
   Genes: WP_013746886.1

80. Biotin synthase (BTS3r), EC 2.8.1.6
   Dethiobiotin + 2 Sulfur <-> Biotin + Hydrogen sulfide  (cytosol)

81. Biotin synthase (BTS4), EC 2.8.1.6
   S-Adenosyl-L-methionine + Dethiobiotin + Sulfur -> Biotin + 5'-Deoxyadenosine + H+ + L-Methionine  (cytosol)
   Genes: WP_013746886.1

82. Chorismate pyruvate lyase (CHRPL), EC 4.1.3.40
   Chorismate -> 4-Hydroxybenzoate + Pyruvate  (cytosol)
   Genes: WP_013745707.1

83. Cyclic pyranopterin monophosphate synthase (CPMPS), EC 4.1.99.18
   GTP + H2O -> Cyclic pyranopterin monophosphate + Diphosphate  (cytosol)
   Genes: WP_013747231.1 and WP_013747232.1

84. Molybdopterin synthase (MPTS)
   Cyclic pyranopterin monophosphate + Cu2+ + 2 MoaD Protein with thiocarboxylate -> 5 H+ + 2 MoaD Protein with carboxylate + Molybdopterin  (cytosol)
   Genes: WP_013747233.1 and WP_013747234.1

85. Molybdopterin synthase sulfurylase (MPTSS)
   ATP + H+ + MoaD Protein with carboxylate -> MoaD Protein with bound AMP + Diphosphate  (cytosol)
   Genes: WP_013746835.1

86. MoaD sulfuration (nadh, assumed) (MOADSUx)
   IscS with bound sulfur + MoaD Protein with bound AMP + NADH -> AMP + IscS sulfur acceptor protein + MoaD Protein with thiocarboxylate + NAD+  (cytosol)
   Genes: WP_013746571.1 and WP_013747233.1

87. ISC Cysteine desulfuration (ICYSDS)
   L-Cysteine + IscS sulfur acceptor protein -> L-Alanine + IscS with bound sulfur  (cytosol)
   Genes: WP_013746571.1

88. ISC [2Fe-2S] regeneration (I2FE2SR)
   [2Fe-1S] desulfurated iron-sulfur cluster + IscS with bound sulfur + IscU scaffold protein -> 4 H+ + IscS sulfur acceptor protein + IscU with bound [2Fe-2S] cluster  (cytosol)
   Genes: WP_013746571.1 and WP_013746572.1

89. ISC [2Fe-2S] Synthesis II (I2FE2SS2)
   FADH2 + 2 Fe2+ + 2 IscS with bound sulfur + IscU with bound [2Fe-2S] cluster -> FAD + 6 H+ + 2 IscS sulfur acceptor protein + IscU with two bound [2Fe-2S] clusters  (cytosol)
   Genes: WP_013746318.1 and WP_013746571.1 and WP_013746572.1

90. ISC [4Fe-4S] Reduction (I4FE4SR)
   FADH2 + 2 H+ + IscU with two bound [2Fe-2S] clusters -> FAD + IscU with bound [4Fe-4S] cluster  (cytosol)
   Genes: WP_013746572.1

91. ISC [4Fe-4S] Transfer (I4FE4ST)
   4 H+ + IscU with bound [4Fe-4S] cluster -> [4Fe-4S] iron-sulfur cluster + IscU scaffold protein  (cytosol)
   Genes: WP_013746572.1 and WP_013746573.1

92. Iron-sulfur cluster damage (nitrous oxide, spontaneous) (FESD2s)
   2 [4Fe-4S] iron-sulfur cluster + 2 H+ + 2 Nitric oxide -> 2 [3Fe-4S] damaged iron-sulfur cluster + 2 Fe3+ + H2O + Nitrous oxide  (cytosol)
   Genes: none (spontaneous)

93. Iron-sulfur cluster repair (FESR)
   [3Fe-4S] damaged iron-sulfur cluster + Fe2+ -> [4Fe-4S] iron-sulfur cluster  (cytosol)
   Genes: WP_013745748.1

94. Lipoate synthase (LIPOS)
   [4Fe-4S] iron-sulfur cluster + 2 S-Adenosyl-L-methionine + H+ + NAD+ + Octanoate (protein bound) -> [2Fe-2S] iron-sulfur cluster + 2 5'-Deoxyadenosine + 2 Fe2+ + Lipoate (protein bound) + 2 L-Methionine + NADH  (cytosol)
   Genes: WP_013746141.1

95. Biotin synthase (BTS5)
   [2Fe-2S] iron-sulfur cluster + S-Adenosyl-L-methionine + Dethiobiotin -> [2Fe-1S] desulfurated iron-sulfur cluster + Biotin + 5'-Deoxyadenosine + H+ + L-Methionine  (cytosol)
   Genes: WP_013746886.1

96. ISC [2Fe-2S] Transfer (I2FE2ST)
   4 H+ + IscU with bound [2Fe-2S] cluster -> [2Fe-2S] iron-sulfur cluster + IscU scaffold protein  (cytosol)
   Genes: WP_013746572.1 and WP_013746573.1

97. Molybdopterin adenylyltransferase (MPTAT), EC 2.7.7.75
   ATP + H+ + Molybdopterin -> Adenylated molybdopterin + Diphosphate  (cytosol)
   Genes: WP_013746770.1

98. Bis-molybdenum cofactor synthase (BMOCOS)
   Molybdenum cofactor + Adenylated molybdopterin -> AMP + Bis-molybdenum cofactor + Cu2+  (cytosol)
   Genes: WP_013746836.1

99. Bis-molybdopterin guanine dinucleotide synthase (single GDP) (BMOGDS1)
   Bis-molybdenum cofactor + GTP + H+ -> Bis-molybdopterin mono-guanine dinucleotide + Diphosphate  (cytosol)
   Genes: WP_013746547.1 or (WP_013746531.1 and WP_013746547.1)

100. Bis-molybdopterin guanine dinucleotide synthase (BMOGDS2)
   Bis-molybdopterin mono-guanine dinucleotide + GTP + H+ -> Bis-molybdopterin guanine dinucleotide + Diphosphate  (cytosol)
   Genes: WP_013746547.1 or (WP_013746531.1 and WP_013746547.1)

101. Molybdenum cofactor synthase (MOCOS)
   2 H+ + Molybdate + Adenylated molybdopterin -> AMP + Cu2+ + H2O + Molybdenum cofactor  (cytosol)
   Genes: WP_013746836.1

102. 3,4-Dihydroxy-2-butanone-4-phosphate synthase (DB4PS), EC 4.1.99.12
   D-Ribulose 5-phosphate -> 3,4-dihydroxy-2-butanone 4-phosphate + Formate + H+  (cytosol)
   Genes: WP_013746072.1

103. Riboflavin synthase (RBFSa), EC 2.5.1.78
   4-(1-D-Ribitylamino)-5-aminouracil + 3,4-dihydroxy-2-butanone 4-phosphate -> 6,7-Dimethyl-8-(1-D-ribityl)lumazine + 2 H2O + Phosphate  (cytosol)
   Genes: WP_013744837.1

104. Riboflavin synthase (RBFSb), EC 2.5.1.9
   2 6,7-Dimethyl-8-(1-D-ribityl)lumazine -> 4-(1-D-Ribitylamino)-5-aminouracil + Riboflavin  (cytosol)
   Genes: WP_013744954.1

105. Riboflavin kinase (RBFK), EC 2.7.1.26
   ATP + Riboflavin -> ADP + FMN + H+  (cytosol)
   Genes: WP_013746127.1

106. FMN adenylyltransferase (FMNAT), EC 2.7.7.2
   ATP + FMN + H+ -> FAD + Diphosphate  (cytosol)
   Genes: WP_013746127.1

107. FMN reductase (FMNRx), EC 1.5.1.42
   FMN + H+ + NADH -> Reduced FMN + NAD+  (cytosol)
   Genes: WP_013746865.1

108. 1-Deoxy-D-xylulose kinase (DXYLK), EC 2.7.1
   ATP + 1-deoxy-D-xylulose -> ADP + 1-deoxy-D-xylulose 5-phosphate + H+  (cytosol)
   Genes: WP_013745384.1

109. Erythrose 4-phosphate dehydrogenase (E4PD), EC 1.2.1.72
   D-Erythrose 4-phosphate + H2O + NAD+ <-> 4-Phospho-D-erythronate + 2 H+ + NADH  (cytosol)
   Genes: WP_013745583.1

110. Erythronate 4-phosphate (4per) dehydrogenase (PERD), EC 1.1.1.290
   4-Phospho-D-erythronate + NAD+ <-> H+ + NADH + 2-Oxo-3-hydroxy-4-phosphobutanoate  (cytosol)

111. FAD reductase (FADRx), EC 1.5.1.45
   FAD + H+ + NADH -> FADH2 + NAD+  (cytosol)
   Genes: WP_013746254.1

112. GDP diphosphokinase (GDPDPK), EC 2.7.6.5
   ATP + GDP -> AMP + H+ + Guanosine 3',5'-bis(diphosphate)  (cytosol)
   Genes: WP_013745709.1 or WP_013746134.1

113. Guanosine-3',5'-bis(diphosphate) 3'-diphosphatase (PPGPPDP), EC 3.1.7.2
   H2O + Guanosine 3',5'-bis(diphosphate) -> GDP + Diphosphate  (cytosol)
   Genes: WP_013745709.1

114. Glutathione hydralase (periplasmic) (GTHRDHpp), EC 3.4.19, 3.4.19.13
   Reduced glutathione + H2O -> Cys-Gly + L-Glutamate  (periplasm)
   Genes: WP_080558806.1

115. GTP cyclohydrolase I (GTPCI), EC 3.5.4.16
   GTP + H2O -> 2-Amino-4-hydroxy-6-(erythro-1,2,3-trihydroxypropyl)dihydropteridine triphosphate + Formate + H+  (cytosol)
   Genes: WP_013746963.1

116. Dihydroneopterin triphosphate pyrophosphatase (DNTPPA), EC 3.6.1.67
   2-Amino-4-hydroxy-6-(erythro-1,2,3-trihydroxypropyl)dihydropteridine triphosphate + H2O -> Dihydroneopterin monophosphate + H+ + Diphosphate  (cytosol)
   Genes: WP_013745091.1 or WP_013746271.1 or WP_013746316.1 or WP_013746518.1

117. Dihydroneopterin monophosphate dephosphorylase (DNMPPA), EC 3.6.1.-
   Dihydroneopterin monophosphate + H2O -> Dihydroneopterin + Phosphate  (cytosol)
   Genes: WP_013746316.1 or WP_013746518.1

118. Dihydroneopterin aldolase reversible (DHNPA2r), EC 4.1.2.25
   Dihydroneopterin <-> 6-hydroxymethyl dihydropterin + Glycolaldehyde  (cytosol)
   Genes: WP_013747079.1

119. 6-hydroxymethyl-dihydropterin pyrophosphokinase (HPPK2), EC 2.7.6.3
   6-hydroxymethyl dihydropterin + ATP -> 6-hydroxymethyl-dihydropterin pyrophosphate + AMP + H+  (cytosol)
   Genes: WP_013745487.1

120. GTP cyclohydrolase II (25drapp) (GTPCII2), EC 3.5.4.25
   GTP + 3 H2O -> 2,5-Diamino-6-(ribosylamino)-4-(3H)-pyrimidinone 5'-phosphate + Formate + 2 H+ + Diphosphate  (cytosol)
   Genes: WP_013745530.1

121. Diaminohydroxyphosphoribosylaminopryrimidine deaminase (25drapp) (DHPPDA2), EC 3.5.4.26
   2,5-Diamino-6-(ribosylamino)-4-(3H)-pyrimidinone 5'-phosphate + H+ + H2O -> 5-Amino-6-(5'-phosphoribosylamino)uracil + Ammonium  (cytosol)
   Genes: WP_013746960.1

122. 5-amino-6-(5-phosphoribosylamino)uracil reductase (APRAUR), EC 1.1.1.193
   5-Amino-6-(5'-phosphoribosylamino)uracil + H+ + NADPH -> 5-Amino-6-(5'-phosphoribitylamino)uracil + NADP+  (cytosol)
   Genes: WP_013746960.1

123. Pyrimidine phosphatase (PMDPHT), EC 3.1.3.-
   5-Amino-6-(5'-phosphoribitylamino)uracil + H2O -> 4-(1-D-Ribitylamino)-5-aminouracil + Phosphate  (cytosol)

124. GTP diphosphokinase (GTPDPK), EC 2.7.6.5
   ATP + GTP -> AMP + Guanosine 3'-diphosphate 5'-triphosphate + H+  (cytosol)
   Genes: WP_013746134.1

125. Guanosine 3'-diphosphate 5'-triphosphate 3'-diphosphatase (GDPTPDP), EC 3.1.7.2
   Guanosine 3'-diphosphate 5'-triphosphate + H2O -> GTP + Diphosphate  (cytosol)
   Genes: WP_013745709.1

126. Guanosine-5'-triphosphate,3'-diphosphate diphosphatase (GTPDPDP), EC 3.6.1.40
   Guanosine 3'-diphosphate 5'-triphosphate + H2O -> H+ + Phosphate + Guanosine 3',5'-bis(diphosphate)  (cytosol)
   Genes: WP_013745817.1

127. Hydroxyethylthiazole kinase (HETZK), EC 2.7.1.50
   4-Methyl-5-(2-hydroxyethyl)-thiazole + ATP -> 4-Methyl-5-(2-phosphoethyl)-thiazole + ADP + H+  (cytosol)
   Genes: WP_013746595.1

128. Hydroxymethylpyrimidine kinase (ATP) (HMPK1), EC 2.7.1.49
   4-Amino-5-hydroxymethyl-2-methylpyrimidine + ATP -> 4-Amino-2-methyl-5-phosphomethylpyrimidine + ADP + H+  (cytosol)
   Genes: WP_013745338.1 or WP_013746594.1 or WP_013746877.1

129. Isochorismate synthase (ICHORS), EC 5.4.4.2
   Chorismate <-> Isochorismate  (cytosol)
   Genes: WP_013746210.1

130. Lipoyl(octanoyl) transferase (LIPOCT)
   H+ + Octanoyl-ACP (n-C8:0ACP) -> Acyl carrier protein + Octanoate (protein bound)  (cytosol)
   Genes: WP_013746142.1

131. 3-methyl-2-oxobutanoate hydroxymethyltransferase (MOHMT), EC 2.1.2.11
   3-Methyl-2-oxobutanoate + H2O + 5,10-Methylenetetrahydrofolate -> 2-Dehydropantoate + 5,6,7,8-Tetrahydrofolate  (cytosol)

132. 2-dehydropantoate 2-reductase (DPR), EC 1.1.1.169
   2-Dehydropantoate + H+ + NADPH -> NADP+ + (R)-Pantoate  (cytosol)
   Genes: WP_013745722.1

133. NAD diphosphatase (NADDP), EC 3.6.1.9
   H2O + NAD+ -> AMP + 2 H+ + NMN  (cytosol)
   Genes: WP_013745701.1 or WP_013746942.1

134. Nicotinamide-nucleotide adenylyltransferase (NMNAT), EC 2.7.7.18
   ATP + H+ + NMN -> NAD+ + Diphosphate  (cytosol)
   Genes: WP_013746070.1

135. NAD kinase (NADK), EC 2.7.1.23
   ATP + NAD+ -> ADP + H+ + NADP+  (cytosol)
   Genes: WP_013747068.1

136. NAD nucleosidase (NADN), EC 3.5.1.-
   H2O + NAD+ -> ADPribose + H+ + Nicotinamide  (cytosol)

137. Octanoate non-lipoylated apo domain ligase (OCTNLL)
   ATP + H+ + Octanoate (n-C8:0) -> AMP + Octanoate (protein bound) + Diphosphate  (cytosol)
   Genes: WP_039083773.1

138. Ribosylnicotinamide kinase (RNMK), EC 2.7.1.22
   ATP + N Ribosylnicotinamide C11H15N2O5 -> ADP + H+ + NMN  (cytosol)
   Genes: WP_013746070.1